Organism: Sinomicrobium pectinilyticum. Proteins placed by automatic annotation (unreviewed entries).

Member: molybdopterin adenylyltransferase (EC 2.7.7.75). Genes: ED312_00475 (A0A3N0F538)
  molybdopterin + ATP + H(+) = adenylyl-molybdopterin + diphosphate [RHEA:31331]
Member: molybdopterin molybdotransferase (EC 2.10.1.1). Genes: ED312_18330 (A0A3N0E1I2), ED312_10820 (A0A3N0EGY9)
  adenylyl-molybdopterin + molybdate = Mo-molybdopterin + AMP + H(+) [RHEA:35047]
Member: GTP 3',8-cyclase (EC 4.1.99.22). Genes: moaA (ED312_18325, A0A3N0E1J8)
  GTP + AH2 + S-adenosyl-L-methionine = (8S)-3',8-cyclo-7,8-dihydroguanosine 5'-triphosphate + 5'-deoxyadenosine + L-methionine + A + H(+) [RHEA:49576]

Pathway: molybdopterin biosynthesis (cofactor biosynthesis) in Sinomicrobium pectinilyticum.
